Lipoprotein biosynthesis (N-acyl transfer) in Bradyrhizobium niftali

Class: Protein modification. Proteins placed by automatic annotation (unreviewed entries).

Member: apolipoprotein N-acyltransferase (EC 2.3.1.269). Genes: lnt (E4K65_16935, A0A4Y9LWY5)
  N-terminal S-1,2-diacyl-sn-glyceryl-L-cysteinyl-[lipoprotein] + a glycerophospholipid = N-acyl-S-1,2-diacyl-sn-glyceryl-L-cysteinyl-[lipoprotein] + a 2-acyl-sn-glycero-3-phospholipid + H(+) [RHEA:48228]
